Pathway: Biosynthesis of unsaturated fatty acids - Cytobacillus firmus
KEGG pathway cfir01040
Organism: Cytobacillus firmus (Prokaryotes > Bacteria > Bacilli > Cytobacillus)
Derived from the reference map by orthology, which does not show that the pathway is active here.
Class: Metabolism > Lipid metabolism

Reactions
* Octadecanoyl-[acyl-carrier protein] => Oleoyl-[acyl-carrier protein]. Octadecanoyl-[acyl-carrier protein] + 2 Reduced ferredoxin + Oxygen + 2 H+ <=> Oleoyl-[acyl-carrier protein] + 2 Oxidized ferredoxin + 2 H2O (R03370, EC 1.14.19.2). Catalysed by acyl-[acyl-carrier protein] desaturase: NAF01_23335.

Compounds on the reference map, across all species
Palmitoyl-CoA; Arachidonate; Hexadecanoic acid; Stearoyl-CoA; Oleoyl-CoA; (9Z)-Octadecenoic acid; Oleoyl-[acyl-carrier protein]; Octadecanoic acid; Linoleate; Eicosanoyl-CoA; Linoleoyl-CoA; Arachidonyl-CoA; gamma-Linolenoyl-CoA; Dihomo-gamma-linolenate; 8,11,14-Eicosatrienoyl-CoA; Octadecanoyl-[acyl-carrier protein]; Hexadecanoyl-[acp]; Icosanoic acid; (6Z,9Z,12Z)-Octadecatrienoic acid; (9Z,12Z,15Z)-Octadecatrienoic acid; (5Z,8Z,11Z,14Z,17Z)-Icosapentaenoic acid; (4Z,7Z,10Z,13Z,16Z,19Z)-Docosahexaenoic acid; Docosanoic acid; Erucic acid; Tetracosanoic acid; (15Z)-Tetracosenoic acid; Linoleoyl-[acyl-carrier protein]; alpha-Linolenoyl-ACP; (9Z,12Z,15Z)-Octadecatrienoyl-CoA; (6Z,9Z,12Z,15Z)-Octadecatetraenoyl-CoA; (8Z,11Z,14Z,17Z)-Icosatetraenoyl-CoA; (5Z,8Z,11Z,14Z,17Z)-Icosapentaenoyl-CoA; (7Z,10Z,13Z,16Z,19Z)-Docosapentaenoyl-CoA; (9Z,12Z,15Z,18Z,21Z)-Tetracosapentaenoyl-CoA; (6Z,9Z,12Z,15Z,18Z,21Z)-Tetracosahexaenoyl-CoA; (4Z,7Z,10Z,13Z,16Z,19Z)-Docosahexaenoyl-CoA; (7Z,10Z,13Z,16Z)-Docosatetraenoyl-CoA; (9Z,12Z,15Z,18Z)-Tetracosatetraenoyl-CoA; (6Z,9Z,12Z,15Z,18Z)-Tetracosapentaenoyl-CoA; (4Z,7Z,10Z,13Z,16Z)-Docosapentaenoyl-CoA; (11Z,14Z,17Z)-Icosatrienoyl-CoA; (11Z,14Z)-Icosadienoyl-CoA; (7Z,10Z,13Z,16Z,19Z)-Docosapentaenoic acid; Icosatrienoic acid; Icosadienoic acid; Icosenoic acid; Adrenic acid; Docosanoyl-CoA; Tetracosanoyl-CoA; Icosenoyl-CoA; Docosenoyl-CoA; Tetracosenoyl-CoA; (13Z,16Z)-Docosadienoic acid; (13Z,16Z)-Docosadienoyl-CoA; Ximenoyl-CoA; Palmitoleoyl-CoA; Cerotoyl-CoA; Montanoyl-CoA; (6Z,9Z)-Octadecadienoyl-CoA; (8Z,11Z)-Icosadienoyl-CoA; (5Z,8Z,11Z)-Icosatrienoyl-CoA; (7Z,10Z,13Z)-Docosatrienoyl-CoA; Sapienoyl-CoA; cis-Vaccenoyl-CoA; Paullinoyl-CoA; (11Z,14Z,17Z,20Z,23Z)-Hexacosapentaenoyl-CoA; (13Z,16Z,19Z,22Z,25Z)-Octacosapentaenoyl-CoA; (8Z,11Z,14Z,17Z,20Z,23Z)-Hexacosahexaenoyl-CoA; (10Z,13Z,16Z,19Z,22Z,25Z)-Octacosahexaenoyl-CoA; (11Z,14Z,17Z,20Z)-Hexacosatetraenoyl-CoA; (13Z,16Z,19Z,22Z)-Octacosatetraenoyl-CoA; (8Z,11Z,14Z,17Z,20Z)-Hexacosapentaenoyl-CoA; (10Z,13Z,16Z,19Z,22Z)-Octacosapentaenoyl-CoA; (6Z,9Z)-Hexadecadienoyl-CoA
